Amino Acid Metabolism in Pseudomonas fulva 12 X
Subsystem of EMBL GEMs Pseudomonas fulva 12 X, a genome-scale metabolic model of Pseudomonas fulva 12 X. It holds 4 reactions and 4 genes.
The model file names no subsystems; reactions are grouped by the subsystem or pathway that their identifiers have in BiGG, VMH, KEGG or MetaCyc, so a group may be only a fragment of its pathway.

reaction | equation | compartment | EC | gene rule | PMID
Carboxyspermidine dehydrogenase | L-Aspartate 4-semialdehyde + H+ + NADPH + Putrescine → H2O + NADP+ + Carboxyspermidine | cytosol | 1.5.1.43 | WP_013789985.1 | -
Carboxynorspermidine decarboxylase | H+ + Carboxyspermidine → CO2 + Spermidine | cytosol | 4.1.1.96 | WP_013789984.1 | -
Ornithine transacetylase | N2-Acetyl-L-ornithine + L-Glutamate ⇌ N-Acetyl-L-glutamate + Ornithine | cytosol | 2.3.1.35 | WP_013792641.1 | -
Phosphoserine:homoserine phosphotransferase | L-Homoserine + O-Phospho-L-serine → O-Phospho-L-homoserine + L-Serine | cytosol | - | WP_013793148.1 | -